Pyridoxal 5'-phosphate salvage pathway

Organism: Capsella rubella
Source: Plant Reactome R-CRU-1119534; GO: pyridoxal 5'-phosphate salvage (GO:0009443)

Inferred computationally, by protein orthology, from the curated rice pathway; names of forms and residue numbers follow that pathway's proteins.

Parent pathway: Cofactor biosyntheses

Steps, following the curated links (steps without a link are placed after those that make their inputs):

Step 1. ATP+pyridoxamine->ADP+pyridoxamine 5'-phosphate
Equation: ATP + PXA => PXAP + ADP
Takes place in: cytosol
Enzyme or catalyst: Carubv10005125m, pyridoxal kinase activity (EC 2.7.1.35)
Where:
  PXA = pyridoxamine
  PXAP = pyridoxamine 5'-phosphate
Followed by: step 2

Step 2. Pyridoxamine-phosphate oxidase
Equation: PXAP + H2O + O2 => H2O2 + NH3 + PXLP
Takes place in: cytosol
Enzyme or catalyst: pyridoxal 5'-phosphate synthase, pyridoxamine phosphate oxidase activity (EC 1.4.3.5)
Where:
  PXLP = pyridoxal 5'-phosphate(2-)
  pyridoxal 5'-phosphate synthase = any of Carubv10025480m, Homologues of pyridoxamine 5'-phosphate oxidase family protein (LOC_OS02G05500.1), Carubv10026308m
  Homologues of pyridoxamine 5'-phosphate oxidase family protein (LOC_OS02G05500.1) = any of Carubv10014162m, Carubv10009777m, Carubv10009387m

Step 3. pyridoxal 5'-phosphate synthase
Equation: PDXP + O2 => H2O2 + PXLP
Takes place in: cytosol
Enzyme or catalyst: pyridoxal 5'-phosphate synthase, pyridoxamine phosphate oxidase activity (EC 1.4.3.5)
Where:
  PDXP = pyridoxine 5'-phosphate

Step 4. Pyridoxal kinase
Equation: ATP + PXL => ADP + PXLP
Takes place in: cytosol
Enzyme or catalyst: Carubv10005125m, pyridoxal kinase activity (EC 2.7.1.35)
Where:
  PXL = pyridoxal

Genes (6): Carubv10005125m, Carubv10009387m, Carubv10009777m, Carubv10014162m, Carubv10025480m, Carubv10026308m